Organism: Bilophila wadsworthia 3_1_6. Proteins placed by automatic annotation (unreviewed entries).

Member: glycerol-3-phosphate dehydrogenase [NAD(P)(+)] (EC 1.1.1.94); glycerol-3-phosphate dehydrogenase (NAD(+)) (EC 1.1.1.8). Genes: gpsA (HMPREF0179_02385, E5Y870)
  sn-glycerol 3-phosphate + NAD(+) = dihydroxyacetone phosphate + NADH + H(+) [RHEA:11092]
  sn-glycerol 3-phosphate + NADP(+) = dihydroxyacetone phosphate + NADPH + H(+) [RHEA:11096]

Pathway: glycerophospholipid metabolism (membrane lipid metabolism) in Bilophila wadsworthia 3_1_6.
